Polypeptide chain elongation in Alistipes shahii WAL 8301

Class: Protein biosynthesis. Proteins placed by automatic annotation (unreviewed entries).

Other members. Genes: efp (AL1_17510, D4IMH1)
